# Amino acid metabolism > degradation > branched-chain amino acid > acyl-CoA dehydrogenase oxidation > ETF electron transfer flavoprotein heterodimer

Organism: Fragaria vesca
Source: MapMan bin assignment (PLAZA 5.0)

Amino acid metabolism > degradation > branched-chain amino acid > acyl-CoA dehydrogenase oxidation > ETF electron transfer flavoprotein heterodimer > subunit alpha (1):
FvH4_3g22000

Amino acid metabolism > degradation > branched-chain amino acid > acyl-CoA dehydrogenase oxidation > ETF electron transfer flavoprotein heterodimer > subunit beta (1):
- FvH4_4g03430

Identifier: 4.2.7.8.1
Parent bin: Amino acid metabolism > degradation > branched-chain amino acid > acyl-CoA dehydrogenase oxidation
Child terms with annotated genes: Amino acid metabolism > degradation > branched-chain amino acid > acyl-CoA dehydrogenase oxidation > ETF electron transfer flavoprotein heterodimer > subunit alpha (1); Amino acid metabolism > degradation > branched-chain amino acid > acyl-CoA dehydrogenase oxidation > ETF electron transfer flavoprotein heterodimer > subunit beta (1)
